Methane metabolism in Mycobacterium ulcerans (strain Agy99)
Subsystem of Path2Models BMID000000141880, a genome-scale metabolic model of Mycobacterium ulcerans (strain Agy99). It holds 31 reactions and 61 genes.
The model assigns no subsystems; reactions are grouped by the KEGG pathway of their KEGG reaction, so a group may be only a fragment of its pathway. Arrows are two-way because the pipeline did not curate directions.

reaction | equation | compartment | EC | gene rule | PMID
MNXR2184_i: D-fructose-1,6-bisphosphate D-glyceraldehyde-3-phosphate-lyase (glycerone-phosphate-forming) | D-fructofuranose 1,6-bisphosphate(4-) <=> D-glyceraldehyde 3-phosphate + glycerone phosphate | intracellular | 4.1.2.13 | MUL_0103 or MetaCyc_GCUY_298_MONOMER | -
MNXR39694_i: ATP:D-fructose-6-phosphate 1-phosphotransferase | H(+) + D-fructofuranose 1,6-bisphosphate(4-) + ADP <=> ATP + beta-D-fructofuranose 6-phosphate(2-) | intracellular | 2.7.1.11 | MUL_1940 or MUL_0180 or MetaCyc_GCUY_2108_MONOMER | -
MNXR39683_i: D-Fructose-1,6-bisphosphate 1-phosphohydrolase | H2O + D-fructofuranose 1,6-bisphosphate(4-) <=> beta-D-fructofuranose 6-phosphate(2-) + phosphate | intracellular | 3.1.3.11 | MUL_0180 or MUL_1940 or MetaCyc_GCUY_376_MONOMER | -
MNXR32268_i: 3-Phosphoserine:2-oxoglutarate aminotransferase | 2-oxoglutarate + O-phospho-L-serine <=> 3-phospho-hydroxypyruvate + L-glutamate | intracellular | 2.6.1.52 | MUL_0266 or MetaCyc_GCUY_457_MONOMER | -
MNXR4184_i: 3-Phospho-D-glycerate:NAD+ 2-oxidoreductase | H(+) + NADH(2-) + 3-phospho-hydroxypyruvate <=> 3-phospho-D-glycerate + NAD(+) | intracellular | 1.1.1.95 | MUL_0823 or MUL_1952 or MetaCyc_GCUY_1010_MONOMER or MetaCyc_GCUY_1376_MONOMER or MetaCyc_GCUY_2120_MONOMER or MetaCyc_GCUY_4463_MONOMER | -
MNXR4195_i: 2-Phospho-D-glycerate 2,3-phosphomutase | 3-phospho-D-glycerate <=> 2-phospho-D-glycerate | intracellular | 5.4.2.1, 5.4.2.4 | MUL_2536 or MUL_3691 or MUL_4380 or MUL_4558 or MUL_5010 | -
MNXR1898_i: 2-phospho-D-glycerate hydro-lyase (phosphoenolpyruvate-forming) | H2O + phosphoenolpyruvate <=> 2-phospho-D-glycerate | intracellular | 4.2.1.11 | MUL_4631 or MetaCyc_GCUY_4726_MONOMER | -
MNXR3464_i: (S)-malate:NAD+ oxidoreductase | H(+) + NADH(2-) + oxaloacetate <=> NAD(+) + (S)-malate | intracellular | 1.1.1.299, 1.1.1.37, 1.1.1.38 | MUL_4504 or MetaCyc_GCUY_4603_MONOMER | -
MNXR2062_i: S-(hydroxymethyl)glutathione dehydrogenase | H(+) + NADH(2-) + S-formylglutathionate(1-) <=> S-(hydroxymethyl)glutathione(1-) + NAD(+) | intracellular | 1.-.-.-, 1.1.1.284 | MUL_0470 | -
MNXR640_i: methanol:NAD+ oxidoreductase | H(+) + NADH(2-) + formaldehyde <=> methanol + NAD(+) | intracellular | 1.1.1.244 | MUL_2190 or MUL_3283 or MUL_4291 | -
MNXR10335_i: Methanol:oxygen oxidereductase | hydrogen peroxide + formaldehyde <=> methanol + dioxygen | intracellular | 1.1.3.13 | MUL_2190 or MUL_3283 or MUL_4291 | -
MNXR14745_i: methanol:ferricytochrome-c oxidoreductase | 2 H(+) + 2 ferrocytochrome c + formaldehyde <=> methanol + 2 ferricytochrome c | intracellular | 1.1.2.7 | MUL_2190 or MUL_3283 or MUL_4291 | -
MNXR2200_i: Formate:NAD+ oxidoreductase | formate + NAD(+) <=> NADH(2-) + CO(2) | intracellular | 1.2.1.2 | MetaCyc_GCUY_2060_MONOMER | -
MNXR4381_i: phosphate:oxaloacetate carboxy-lyase (adding phosphate;phosphoenolpyruvate-forming) | H(+) + oxaloacetate + phosphate <=> CO(2) + H2O + phosphoenolpyruvate | intracellular | 4.1.1.31 | MUL_1836 or MUL_1101 | -
MNXR8397_i: carbon-monoxide,water:ferredoxin oxidoreductase | CO(2) + reduced ferredoxin <=> oxidized ferredoxin + H2O + carbon monoxide(1+) | intracellular | 1.2.7.4 | MUL_0115 or MUL_0116 or MUL_0587 or MUL_0588 | -
MNXR18594_i: carbon monoxide dehydrogenase/acetyl-CoA synthase (CODH/ACS) | H(+) + acetyl-CoA(4-) + 5,6,7,8-tetrahydromethanopterin(3-) <=> CoA + 5-methyl-5,6,7,8-tetrahydromethanopterin + carbon monoxide(1+) | intracellular | 1.2.7.4, 1.2.99.2, 2.1.1.245, 2.3.1.-, 2.3.1.169 | MUL_0115 or MUL_0116 or MUL_0587 or MUL_0588 | -
MNXR56605_i: pyruvate:ferredoxin 2-oxidoreductase (CoA-acetylating) | H(+) + CO(2) + reduced ferredoxin + acetyl-CoA(4-) <=> CoA + oxidized ferredoxin + pyruvate | intracellular | 1.2.7.-, 1.2.7.1 | MUL_1308 or MUL_2214 or MUL_2668 or MUL_3773 or MUL_3774 or MUL_3775 or MUL_3912 or MetaCyc_GCUY_3858_MONOMER | -
MNXR4414_i: ATP:pyruvate,water phosphotransferase | H2O + pyruvate + ATP <=> 2 H(+) + AMP + phosphoenolpyruvate + phosphate | intracellular | 2.7.9.2 | MUL_1598 | -
MNXR4857_i: (R)-2-hydroxyacid:NAD+ oxidoreductase | H(+) + NADH(2-) + 3-sulfonatopyruvate(2-) <=> (R)-3-sulfolactate + NAD(+) | intracellular | 1.1.1.-, 1.1.1.272, 1.1.1.337 | - | -
MNXR55556_i: L-glutamate:coenzyme F420-0 ligase (GDP-forming) | H(+) + F420-0(2-) + GTP + L-glutamate <=> H(+) + coenzyme F420-1(3-) + GDP(2-) + phosphate | intracellular | 6.3.2.31 | MUL_2607 | -
MNXR55557_i: L-glutamate:coenzyme F420-1 ligase (GDP-forming) | H(+) + coenzyme F420-1(3-) + GTP + L-glutamate <=> H(+) + GDP(2-) + coenzyme gamma-F420-2(4-) + phosphate | intracellular | 6.3.2.34 | MUL_2607 | -
MNXR4486_i: O-phospho-L-serine phosphohydrolase | H2O + O-phospho-L-serine <=> L-serine + phosphate | intracellular | 3.1.3.2, 3.1.3.26, 3.1.3.3, 3.1.3.8 | MUL_1888 or MetaCyc_GCUY_2055_MONOMER or MetaCyc_GCUY_4347_MONOMER or MetaCyc_GCUY_4675_MONOMER | -
MNXR2619_i: 5,10-Methylenetetrahydrofolate:glycine hydroxymethyltransferase | (6R)-5,10-methylenetetrahydrofolate + H2O + glycine <=> L-serine + (6S)-5,6,7,8-tetrahydrofolate | intracellular | 2.1.2.1 | MUL_0188 or MUL_4902 or MUL_3571 or MetaCyc_GCUY_4988_MONOMER or MetaCyc_GCUY_384_MONOMER | -
MNXR18595_i: 5,10-methylenetetrahydromethanopterin:glycine hydroxymethyltransferase | H2O + glycine + 5,10-methylenetetrahydromethanopterin(3-) <=> L-serine + 5,6,7,8-tetrahydromethanopterin(3-) | intracellular | 2.1.2.-, 2.1.2.1 | MUL_0188 or MUL_4902 | -
MNXR5465_i: L-Serine:glyoxylate aminotransferase | L-serine + glyoxylate <=> glycine + 3-hydroxypyruvate | intracellular | 2.6.1.45 | MUL_0188 or MUL_4902 | -
MNXR390_i: ATP:acetate phosphotransferase | acetyl phosphate(2-) + ADP <=> acetate + ATP | intracellular | 2.7.2.1, 2.7.2.15 | MUL_2812 or MetaCyc_GCUY_2955_MONOMER | -
MNXR453_i: Acetate:CoA ligase (AMP-forming) | diphosphate(3-) + AMP + acetyl-CoA(4-) <=> CoA + acetate + ATP | intracellular | 6.2.1.1 | MUL_4241 or MetaCyc_GCUY_4354_MONOMER | -
MNXR3262_i: (2S)-lactyl-2-diphospho-5'-guanosine:7,8-didemethyl-8-hydroxy-5-deazariboflavin lactylphosphotransferase | H(+) + GMP(3-) + F420-0(2-) <=> 7,8-didemethyl-8-hydroxy-5-deazariboflavin + L-lactyl-2-diphospho-5'-guanosine | intracellular | 2.7.8.28 | MUL_2606 or MetaCyc_GCUY_2753_MONOMER | -
MNXR9048_i: 4-hydroxyphenylpyruvate:5-amino-6-(D-ribitylamino)uracil 4-hydroxybenzyltransferase | 3 H(+) + NH4(+) + 7,8-didemethyl-8-hydroxy-5-deazariboflavin + oxalate(2-) + 2 5'-deoxyadenosine + 2 L-methionine zwitterion <=> H(+) + 3-(4-hydroxyphenyl)pyruvate + 2 S-adenosyl-L-methionine + H2O + 5-amino-6-(D-ribitylamino)uracil | intracellular | 2.5.1.77 | MetaCyc_GCUY_1202_MONOMER | -
MNXR3325_i: GTP:2-phospho-L-lactate guanylyltransferase | H(+) + (2S)-2-phospholactate + GTP <=> diphosphate(3-) + L-lactyl-2-diphospho-5'-guanosine | intracellular | 2.7.7.68 | MUL_1973 | -
MNXR4502_i: acetyl-CoA:phosphate acetyltransferase | CoA + acetyl phosphate(2-) <=> acetyl-CoA(4-) + phosphate | intracellular | 2.3.1.8 | - | -